A KEGG organism pathway
Organism: Rhodobacteraceae bacterium SC52 (Prokaryotes > Bacteria > Alphaproteobacteria > unclassified Paracoccaceae)
Genes are placed on KEGG's reference pathway by orthology. The organism may not use every step.
Only part of this genome's gene assignments is listed here.

Reaction sequence 1:
(1) 3-Phospho-D-glycerate => 3-Phosphonooxypyruvate. 3-Phospho-D-glycerate + NAD+ <=> 3-Phosphonooxypyruvate + NADH + H+ (R01513, EC 1.1.1.95). Catalysed by D-3-phosphoglycerate dehydrogenase / 2-oxoglutarate reductase: G5B39_02545.
(2) 3-Phosphonooxypyruvate => O-Phospho-L-serine. O-Phospho-L-serine + 2-Oxoglutarate <=> 3-Phosphonooxypyruvate + L-Glutamate (R04173, EC 2.6.1.52). Catalysed by phosphoserine aminotransferase: G5B39_02550, serC (G5B39_16045).
(3) O-Phospho-L-serine => L-Serine. O-Phospho-L-serine + H2O <=> L-Serine + Orthophosphate (R00582, EC 3.1.3.3). Catalysed by phosphoserine phosphatase: serB (G5B39_03190).

Reaction sequence 2 (genes listed for only part of it):
(1) Glycine => L-Serine. 5,10-Methylenetetrahydrofolate + Glycine + H2O <=> Tetrahydrofolate + L-Serine (R00945, EC 2.1.2.1). Catalysed by glycine hydroxymethyltransferase: G5B39_08365.
(2) L-Serine => Hydroxypyruvate. L-Serine + Glyoxylate <=> Hydroxypyruvate + Glycine (R00588, EC 2.6.1.45). Catalysed by alanine-glyoxylate transaminase / serine-glyoxylate transaminase / serine-pyruvate transaminase: G5B39_01275, G5B39_13625.
(3) Hydroxypyruvate => D-Glycerate. Reaction R01388.
(4) D-Glycerate => 2-Phospho-D-glycerate. D-Glycerate + ATP <=> 2-Phospho-D-glycerate + ADP (R08572, EC 2.7.1.165). Catalysed by glycerate 2-kinase: G5B39_02765.
(5) 2-Phospho-D-glycerate <=> Phosphoenolpyruvate. 2-Phospho-D-glycerate <=> Phosphoenolpyruvate + H2O (R00658, EC 4.2.1.11). Catalysed by enolase 1/2/3: eno (G5B39_05765).
(6) Phosphoenolpyruvate => Oxaloacetate. Reaction R00345.
(7) Oxaloacetate => (S)-Malate. (S)-Malate + NAD+ <=> Oxaloacetate + NADH + H+ (R00342, EC 1.1.1.37). Catalysed by malate dehydrogenase: mdh (G5B39_05095).
(8) (S)-Malate => L-Malyl-CoA. Reaction R01256.
(9) L-Malyl-CoA => Glyoxylate. L-Malyl-CoA <=> Acetyl-CoA + Glyoxylate (R00473, EC 4.1.3.24). Catalysed by malyl-CoA/(S)-citramalyl-CoA lyase: G5B39_01155.
(10) Glyoxylate => Glycine. Reaction R00588 (G5B39_01275, G5B39_13625), as in step 2 of reaction sequence 2.

Further reactions:
- Acetate <=> Acetyl phosphate. ATP + Acetate <=> ADP + Acetyl phosphate (R00315, EC 2.7.2.1). Catalysed by acetate kinase: G5B39_17085.
- Acetate <=> Acetyl-CoA. ATP + Acetate + CoA <=> AMP + Diphosphate + Acetyl-CoA (R00235, EC 6.2.1.1). Catalysed by acetyl-CoA synthetase: acs (G5B39_08740).
- (2R)-3-Sulfolactate => 3-Sulfopyruvate. (2R)-3-Sulfolactate + NAD+ <=> 3-Sulfopyruvate + NADH + H+ (R07136, EC 1.1.1.37). Catalysed by malate dehydrogenase: mdh.
- Glycerone phosphate <=> D-Fructose 1,6-bisphosphate. D-Fructose 1,6-bisphosphate <=> Glycerone phosphate + D-Glyceraldehyde 3-phosphate (R01068, EC 4.1.2.13). Catalysed by fructose-bisphosphate aldolase, class II: G5B39_15025; fructose-bisphosphate aldolase, class I: G5B39_06620.
- D-Fructose 1,6-bisphosphate => D-Fructose 6-phosphate. D-Fructose 1,6-bisphosphate + H2O <=> D-Fructose 6-phosphate + Orthophosphate (R00762, EC 3.1.3.11). Catalysed by fructose-1,6-bisphosphatase II / sedoheptulose-1,7-bisphosphatase: glpX (G5B39_09745).
- L-Serine => 5,10-Methylenetetrahydromethanopterin. L-Serine + 5,6,7,8-Tetrahydromethanopterin <=> 5,10-Methylenetetrahydromethanopterin + Glycine + H2O (R09099, EC 2.1.2.1). Catalysed by glycine hydroxymethyltransferase: G5B39_08365.
- 2-Phospho-D-glycerate <=> 3-Phospho-D-glycerate (R01518, EC 5.4.2.12). Catalysed by 2,3-bisphosphoglycerate-independent phosphoglycerate mutase: G5B39_02825.
- Formate => CO2. Formate + NAD+ <=> H+ + CO2 + NADH (R00519, EC 1.17.1.9). Catalysed by formate dehydrogenase major subunit: fdhF (G5B39_03815), G5B39_04280; formate dehydrogenase iron-sulfur subunit: G5B39_03810; formate dehydrogenase subunit delta: G5B39_03825; formate dehydrogenase subunit gamma: G5B39_04270.
- Coenzyme F420 => Reduced coenzyme F420. Coenzyme F420 + Hydrogen <=> Reduced coenzyme F420 (R03025, EC 1.12.98.1). Catalysed by coenzyme F420 hydrogenase subunit beta: G5B39_00075.
- S-(Hydroxymethyl)glutathione => S-Formylglutathione. S-(Hydroxymethyl)glutathione + NAD+ <=> S-Formylglutathione + NADH + H+ (R06983, EC 1.1.1.284). Catalysed by S-(hydroxymethyl)glutathione dehydrogenase / alcohol dehydrogenase: G5B39_02040.
- S-Formylglutathione => Formate. S-Formylglutathione + H2O <=> Formate + Glutathione (R00527, EC 3.1.2.12). Catalysed by S-formylglutathione hydrolase: fghA (G5B39_01990).
- Methylamine => N-Methyl-L-glutamate. Methylamine + L-Glutamate <=> Ammonia + N-Methyl-L-glutamate (R01586, EC 2.1.1.21). Catalysed by methylamine---glutamate N-methyltransferase subunit A: G5B39_16760; methylamine---glutamate N-methyltransferase subunit B: G5B39_16765; methylamine---glutamate N-methyltransferase subunit C: G5B39_16770.
- N-Methyl-L-glutamate => Formaldehyde. N-Methyl-L-glutamate + Acceptor + H2O <=> L-Glutamate + Formaldehyde + Reduced acceptor (R00609, EC 1.5.99.5). Catalysed by methylglutamate dehydrogenase subunit A: G5B39_16745; methylglutamate dehydrogenase subunit B: G5B39_16740; methylglutamate dehydrogenase subunit C: G5B39_16735; methylglutamate dehydrogenase subunit D: G5B39_16730.

The pathway described above: Methane metabolism - Rhodobacteraceae bacterium SC52
KEGG pathway faq00680
Class: Metabolism > Energy metabolism

Modules complete in this genome:
- Serine biosynthesis, glycerate-3P => serine (M00020)
